BAZ1B
Organism: Homo sapiens
Evidence: text mining, prediction, high-throughput screens or automatic expansion of pathway diagrams; not curated as such by hand
Identifier: Q9UIG0
Protein name: Tyrosine-protein kinase BAZ1B

Text-mined or predicted regulation:
CSNK1E (Casein kinase I isoform epsilon) acts on BAZ1B [NetworKIN; PMID 17570479]
CSNK2A2 (Casein kinase II subunit alpha') acts on BAZ1B [NetworKIN; PMID 17570479]
VDR (Vitamin D3 receptor) induces transcription of BAZ1B [ExTRI; PMID 16252006]
Transcription factors without a cited paper, each regulates transcription of BAZ1B: CEBPA, E2F1, E2F4, EGR1, ETS1, GATA3, HNF4A, SPI1, STAT1, TFAP2C [PAZAR, DoRothEA confidence D]; CEBPZ, GLYR1 [ReMap, DoRothEA confidence D]; CTCF [ARACNe-GTEx, PAZAR, DoRothEA confidence D]; FOS [ENCODE-proximal, PAZAR, DoRothEA confidence D]; MYC [RegNetwork, TRED, DoRothEA confidence D]; NFYB [ARACNe-GTEx, ENCODE-proximal, ReMap, DoRothEA confidence C]; NR2C2 [JASPAR, ReMap, DoRothEA confidence C]; PBX3, SP1 [ENCODE-proximal]
Phosphorylation at Ser158 by BAZ1B [REACH; PMID 32518374]
Phosphorylation at Ser705 by CSNK1E [KEA; PMID 17570479]; CSNK2A2 [KEA; PMID 17570479]
Phosphorylation at Ser708 by CSNK1E [KEA; PMID 17570479]; CSNK2A2 [KEA; PMID 17570479]